Protein lipoylation via exogenous pathway in Rhizopogon vinicolor AM-OR11-026

Class: Protein modification. Proteins placed by automatic annotation (unreviewed entries).

Other members. Genes: K503DRAFT_766020 (A0A1B7NEE1)
